Pectin degradation in Samsonia erythrinae

Class: Glycan metabolism. Proteins placed by automatic annotation (unreviewed entries).

Sub-pathway: 2-dehydro-3-deoxy-D-gluconate from pectin
Step 1 of 5: pectinesterase (EC 3.1.1.11). Genes: EDC54_111101 (A0A4R3VIN4), EDC54_10949 (A0A4V2VT50)
  [(1->4)-alpha-D-galacturonosyl methyl ester](n) + n H2O = [(1->4)-alpha-D-galacturonosyl](n) + n methanol + n H(+) [RHEA:22380]
Step 4 of 5: 5-dehydro-4-deoxy-D-glucuronate isomerase (EC 5.3.1.17). Genes: kduI (EDC54_10433, A0A4R3VJN3)
  5-dehydro-4-deoxy-D-glucuronate = 3-deoxy-D-glycero-2,5-hexodiulosonate [RHEA:23896]
